UDP-alpha-D-glucuronate biosynthesis in Occultella aeris

Class: Nucleotide-sugar biosynthesis. Proteins placed by automatic annotation (unreviewed entries).

Sub-pathway: UDP-alpha-D-glucuronate from UDP-alpha-D-glucose
Step 1 of 1: UDP-glucose 6-dehydrogenase (EC 1.1.1.22). Genes: tuaD (HALOF300_02311, A0A7M4DJK4)
  UDP-alpha-D-glucose + 2 NAD(+) + H2O = UDP-alpha-D-glucuronate + 2 NADH + 3 H(+) [RHEA:23596]
